L-tryptophan biosynthesis in Achromobacter pulmonis

Class: Amino-acid biosynthesis. Proteins placed by automatic annotation (unreviewed entries).

Sub-pathway: L-tryptophan from chorismate
Step 1 of 5: anthranilate synthase (EC 4.1.3.27). Genes: trpE (C1I89_12975, A0A2N8KIY0), trpE (LMG26788_01072, A0A6S7C899)
  chorismate + L-glutamine = anthranilate + pyruvate + L-glutamate + H(+) [RHEA:21732]
Step 2 of 5: anthranilate phosphoribosyltransferase (EC 2.4.2.18). Genes: trpD (C1I89_12965, A0A2N8KIW5), trpD (LMG26788_01074, A0A6S7DMV5)
  N-(5-phospho-beta-D-ribosyl)anthranilate + diphosphate = 5-phospho-alpha-D-ribose 1-diphosphate + anthranilate [RHEA:11768]
Step 3 of 5: phosphoribosylanthranilate isomerase (EC 5.3.1.24). Genes: trpF (C1I89_05100, A0A2N8KQJ0), trpF (LMG26788_05048, A0A6S7EJW4)
  N-(5-phospho-beta-D-ribosyl)anthranilate = 1-(2-carboxyphenylamino)-1-deoxy-D-ribulose 5-phosphate [RHEA:21540]
Step 4 of 5: indole-3-glycerol-phosphate synthase (EC 4.1.1.48). Genes: trpC (C1I89_12960, A0A2N8KIX4), trpC (LMG26788_01075, A0A6S7DSG5)
  1-(2-carboxyphenylamino)-1-deoxy-D-ribulose 5-phosphate + H(+) = (1S,2R)-1-C-(indol-3-yl)glycerol 3-phosphate + CO2 + H2O [RHEA:23476]
Step 5 of 5: tryptophan synthase (EC 4.2.1.20). Genes: trpB (C1I89_20500, A0A2N8KFG9), trpA (C1I89_20505, A0A2N8KFI7), trpB (C1I89_17115, A0A2N8KH25), trpA (C1I89_17110, A0A2N8KH27), trpB_1 (LMG26788_01981, A0A6S7CMF9), trpA_1 (LMG26788_01982, A0A6S7CND3), trpA_2 (LMG26788_05224, A0A6S7ERW6)
  (1S,2R)-1-C-(indol-3-yl)glycerol 3-phosphate + L-serine = D-glyceraldehyde 3-phosphate + L-tryptophan + H2O [RHEA:10532]
